Lipoprotein biosynthesis (N-acyl transfer) in Thiolapillus brandeum

Class: Protein modification. Proteins placed by automatic annotation (unreviewed entries).

Member: apolipoprotein N-acyltransferase (EC 2.3.1.269). Genes: lnt (TBH_C2850, A0A7U6GLB4)
  N-terminal S-1,2-diacyl-sn-glyceryl-L-cysteinyl-[lipoprotein] + a glycerophospholipid = N-acyl-S-1,2-diacyl-sn-glyceryl-L-cysteinyl-[lipoprotein] + a 2-acyl-sn-glycero-3-phospholipid + H(+) [RHEA:48228]
